Pathway: Fatty acid biosynthesis - Shewanella woodyi
KEGG pathway swd00061
Organism: Shewanella woodyi (Prokaryotes > Bacteria > other Gammaproteobacteria > Shewanella)
Projected from a reference pathway through KEGG orthologs, so not all of it need apply to this organism.
Class: Metabolism > Lipid metabolism

Fatty acid biosynthesis, elongation (module M00083, complete in this genome):
Step 1: Acetyl-[acyl-carrier protein] + Malonyl-[acyl-carrier protein] => Acetoacetyl-[acp]. Acetyl-[acyl-carrier protein] + Malonyl-[acyl-carrier protein] <=> Acetoacetyl-[acp] + CO2 + Acyl-carrier protein (R04355, EC 2.3.1.179, 2.3.1.41). Catalysed by 3-oxoacyl-[acyl-carrier-protein] synthase I: Swoo_3008, Swoo_4609; 3-oxoacyl-[acyl-carrier-protein] synthase II: Swoo_4612, Swoo_2044.
Step 2: Acetoacetyl-[acp] <=> (3R)-3-Hydroxybutanoyl-[acyl-carrier protein]. (3R)-3-Hydroxybutanoyl-[acyl-carrier protein] + NADP+ <=> Acetoacetyl-[acp] + NADPH + H+ (R04533, EC 1.1.1.100). Catalysed by 3-oxoacyl-[acyl-carrier protein] reductase: Swoo_2042, Swoo_4611, Swoo_3196.
Step 3: (3R)-3-Hydroxybutanoyl-[acyl-carrier protein] <=> But-2-enoyl-[acyl-carrier protein]. (3R)-3-Hydroxybutanoyl-[acyl-carrier protein] <=> But-2-enoyl-[acyl-carrier protein] + H2O (R04428, EC 4.2.1.59). Catalysed by 3-hydroxyacyl-[acyl-carrier protein] dehydratase / trans-2-decenoyl-[acyl-carrier protein] isomerase: Swoo_2148; 3-hydroxyacyl-[acyl-carrier-protein] dehydratase: Swoo_3270.
Step 4: But-2-enoyl-[acyl-carrier protein] <=> Butyryl-[acp]. Butyryl-[acp] + NAD+ <=> But-2-enoyl-[acyl-carrier protein] + NADH + H+ (R04429, EC 1.3.1.9). Catalysed by enoyl-[acyl-carrier protein] reductase / trans-2-enoyl-CoA reductase (NAD+): Swoo_3107.
Step 5: Butyryl-[acp] + Malonyl-[acyl-carrier protein] => 3-Oxohexanoyl-[acp]. Butyryl-[acp] + Malonyl-[acyl-carrier protein] <=> 3-Oxohexanoyl-[acp] + CO2 + Acyl-carrier protein (R04952, EC 2.3.1.179, 2.3.1.41). Catalysed by 3-oxoacyl-[acyl-carrier-protein] synthase I: Swoo_3008, Swoo_4609; 3-oxoacyl-[acyl-carrier-protein] synthase II: Swoo_4612, Swoo_2044.
Step 6: 3-Oxohexanoyl-[acp] <=> (3R)-3-Hydroxyhexanoyl-[acyl-carrier protein]. (3R)-3-Hydroxyhexanoyl-[acyl-carrier protein] + NADP+ <=> 3-Oxohexanoyl-[acp] + NADPH + H+ (R04953, EC 1.1.1.100). Catalysed by 3-oxoacyl-[acyl-carrier protein] reductase: Swoo_2042, Swoo_4611, Swoo_3196.
Step 7: (3R)-3-Hydroxyhexanoyl-[acyl-carrier protein] <=> trans-Hex-2-enoyl-[acp]. (3R)-3-Hydroxyhexanoyl-[acyl-carrier protein] <=> trans-Hex-2-enoyl-[acp] + H2O (R04954, EC 4.2.1.59). Catalysed by 3-hydroxyacyl-[acyl-carrier protein] dehydratase / trans-2-decenoyl-[acyl-carrier protein] isomerase: Swoo_2148; 3-hydroxyacyl-[acyl-carrier-protein] dehydratase: Swoo_3270.
Step 8: trans-Hex-2-enoyl-[acp] <=> Hexanoyl-[acp]. Hexanoyl-[acp] + NAD+ <=> trans-Hex-2-enoyl-[acp] + NADH + H+ (R04955, EC 1.3.1.9). Catalysed by enoyl-[acyl-carrier protein] reductase / trans-2-enoyl-CoA reductase (NAD+): Swoo_3107.
Step 9: Hexanoyl-[acp] + Malonyl-[acyl-carrier protein] => 3-Oxooctanoyl-[acp]. Hexanoyl-[acp] + Malonyl-[acyl-carrier protein] <=> 3-Oxooctanoyl-[acp] + CO2 + Acyl-carrier protein (R04957, EC 2.3.1.179, 2.3.1.41). Catalysed by 3-oxoacyl-[acyl-carrier-protein] synthase I: Swoo_3008, Swoo_4609; 3-oxoacyl-[acyl-carrier-protein] synthase II: Swoo_4612, Swoo_2044.
Step 10: 3-Oxooctanoyl-[acp] <=> (3R)-3-Hydroxyoctanoyl-[acyl-carrier protein]. (3R)-3-Hydroxyoctanoyl-[acyl-carrier protein] + NADP+ <=> 3-Oxooctanoyl-[acp] + NADPH + H+ (R04536, EC 1.1.1.100). Catalysed by 3-oxoacyl-[acyl-carrier protein] reductase: Swoo_2042, Swoo_4611, Swoo_3196.
Step 11: (3R)-3-Hydroxyoctanoyl-[acyl-carrier protein] <=> trans-Oct-2-enoyl-[acp]. (3R)-3-Hydroxyoctanoyl-[acyl-carrier protein] <=> trans-Oct-2-enoyl-[acp] + H2O (R04537, EC 4.2.1.59). Catalysed by 3-hydroxyacyl-[acyl-carrier protein] dehydratase / trans-2-decenoyl-[acyl-carrier protein] isomerase: Swoo_2148; 3-hydroxyacyl-[acyl-carrier-protein] dehydratase: Swoo_3270.
Step 12: trans-Oct-2-enoyl-[acp] <=> Octanoyl-[acp]. Octanoyl-[acp] + NAD+ <=> trans-Oct-2-enoyl-[acp] + NADH + H+ (R04958, EC 1.3.1.9). Catalysed by enoyl-[acyl-carrier protein] reductase / trans-2-enoyl-CoA reductase (NAD+): Swoo_3107.
Step 13: Octanoyl-[acp] + Malonyl-[acyl-carrier protein] => 3-Oxodecanoyl-[acp]. Octanoyl-[acp] + Malonyl-[acyl-carrier protein] <=> 3-Oxodecanoyl-[acp] + CO2 + Acyl-carrier protein (R04960, EC 2.3.1.179, 2.3.1.41). Catalysed by 3-oxoacyl-[acyl-carrier-protein] synthase I: Swoo_3008, Swoo_4609; 3-oxoacyl-[acyl-carrier-protein] synthase II: Swoo_4612, Swoo_2044.
Step 14: 3-Oxodecanoyl-[acp] <=> (3R)-3-Hydroxydecanoyl-[acyl-carrier protein]. (3R)-3-Hydroxydecanoyl-[acyl-carrier protein] + NADP+ <=> 3-Oxodecanoyl-[acp] + NADPH (R04534, EC 1.1.1.100). Catalysed by 3-oxoacyl-[acyl-carrier protein] reductase: Swoo_2042, Swoo_4611, Swoo_3196.
Step 15: (3R)-3-Hydroxydecanoyl-[acyl-carrier protein] <=> trans-Dec-2-enoyl-[acp]. (3R)-3-Hydroxydecanoyl-[acyl-carrier protein] <=> trans-Dec-2-enoyl-[acp] + H2O (R04535, EC 4.2.1.59). Catalysed by 3-hydroxyacyl-[acyl-carrier protein] dehydratase / trans-2-decenoyl-[acyl-carrier protein] isomerase: Swoo_2148; 3-hydroxyacyl-[acyl-carrier-protein] dehydratase: Swoo_3270.
Step 16: trans-Dec-2-enoyl-[acp] <=> Decanoyl-[acp]. Decanoyl-[acp] + NAD+ <=> trans-Dec-2-enoyl-[acp] + NADH + H+ (R04961, EC 1.3.1.9). Catalysed by enoyl-[acyl-carrier protein] reductase / trans-2-enoyl-CoA reductase (NAD+): Swoo_3107.
Step 17: Decanoyl-[acp] + Malonyl-[acyl-carrier protein] => 3-Oxododecanoyl-[acp]. Decanoyl-[acp] + Malonyl-[acyl-carrier protein] <=> 3-Oxododecanoyl-[acp] + CO2 + Acyl-carrier protein (R04963, EC 2.3.1.179, 2.3.1.41). Catalysed by 3-oxoacyl-[acyl-carrier-protein] synthase I: Swoo_3008, Swoo_4609; 3-oxoacyl-[acyl-carrier-protein] synthase II: Swoo_4612, Swoo_2044.
Step 18: 3-Oxododecanoyl-[acp] <=> (3R)-3-Hydroxydodecanoyl-[acyl-carrier protein]. (3R)-3-Hydroxydodecanoyl-[acyl-carrier protein] + NADP+ <=> 3-Oxododecanoyl-[acp] + NADPH + H+ (R04964, EC 1.1.1.100). Catalysed by 3-oxoacyl-[acyl-carrier protein] reductase: Swoo_2042, Swoo_4611, Swoo_3196.
Step 19: (3R)-3-Hydroxydodecanoyl-[acyl-carrier protein] <=> trans-Dodec-2-enoyl-[acp]. (3R)-3-Hydroxydodecanoyl-[acyl-carrier protein] <=> trans-Dodec-2-enoyl-[acp] + H2O (R04965, EC 4.2.1.59). Catalysed by 3-hydroxyacyl-[acyl-carrier protein] dehydratase / trans-2-decenoyl-[acyl-carrier protein] isomerase: Swoo_2148; 3-hydroxyacyl-[acyl-carrier-protein] dehydratase: Swoo_3270.
Step 20: trans-Dodec-2-enoyl-[acp] <=> Dodecanoyl-[acyl-carrier protein]. Dodecanoyl-[acyl-carrier protein] + NAD+ <=> trans-Dodec-2-enoyl-[acp] + NADH + H+ (R04724, EC 1.3.1.9). Catalysed by enoyl-[acyl-carrier protein] reductase / trans-2-enoyl-CoA reductase (NAD+): Swoo_3107.
Step 21: Dodecanoyl-[acyl-carrier protein] + Malonyl-[acyl-carrier protein] => 3-Oxotetradecanoyl-[acp]. Dodecanoyl-[acyl-carrier protein] + Malonyl-[acyl-carrier protein] <=> 3-Oxotetradecanoyl-[acp] + CO2 + Acyl-carrier protein (R04726, EC 2.3.1.179, 2.3.1.41). Catalysed by 3-oxoacyl-[acyl-carrier-protein] synthase I: Swoo_3008, Swoo_4609; 3-oxoacyl-[acyl-carrier-protein] synthase II: Swoo_4612, Swoo_2044.
Step 22: 3-Oxotetradecanoyl-[acp] <=> (3R)-3-Hydroxytetradecanoyl-[acyl-carrier protein]. (3R)-3-Hydroxytetradecanoyl-[acyl-carrier protein] + NADP+ <=> 3-Oxotetradecanoyl-[acp] + NADPH + H+ (R04566, EC 1.1.1.100). Catalysed by 3-oxoacyl-[acyl-carrier protein] reductase: Swoo_2042, Swoo_4611, Swoo_3196.
Step 23: (3R)-3-Hydroxytetradecanoyl-[acyl-carrier protein] <=> trans-Tetradec-2-enoyl-[acp]. (3R)-3-Hydroxytetradecanoyl-[acyl-carrier protein] <=> trans-Tetradec-2-enoyl-[acp] + H2O (R04568, EC 4.2.1.59). Catalysed by 3-hydroxyacyl-[acyl-carrier protein] dehydratase / trans-2-decenoyl-[acyl-carrier protein] isomerase: Swoo_2148; 3-hydroxyacyl-[acyl-carrier-protein] dehydratase: Swoo_3270.
Step 24: trans-Tetradec-2-enoyl-[acp] <=> Tetradecanoyl-[acp]. Tetradecanoyl-[acp] + NAD+ <=> trans-Tetradec-2-enoyl-[acp] + NADH + H+ (R04966, EC 1.3.1.9). Catalysed by enoyl-[acyl-carrier protein] reductase / trans-2-enoyl-CoA reductase (NAD+): Swoo_3107.
Step 25: Tetradecanoyl-[acp] + Malonyl-[acyl-carrier protein] => 3-Oxohexadecanoyl-[acp]. Tetradecanoyl-[acp] + Malonyl-[acyl-carrier protein] <=> 3-Oxohexadecanoyl-[acp] + CO2 + Acyl-carrier protein (R04968, EC 2.3.1.179, 2.3.1.41). Catalysed by 3-oxoacyl-[acyl-carrier-protein] synthase I: Swoo_3008, Swoo_4609; 3-oxoacyl-[acyl-carrier-protein] synthase II: Swoo_4612, Swoo_2044.
Step 26: 3-Oxohexadecanoyl-[acp] <=> (3R)-3-Hydroxypalmitoyl-[acyl-carrier protein]. (3R)-3-Hydroxypalmitoyl-[acyl-carrier protein] + NADP+ <=> 3-Oxohexadecanoyl-[acp] + NADPH + H+ (R04543, EC 1.1.1.100). Catalysed by 3-oxoacyl-[acyl-carrier protein] reductase: Swoo_2042, Swoo_4611, Swoo_3196.
Step 27: (3R)-3-Hydroxypalmitoyl-[acyl-carrier protein] <=> trans-Hexadec-2-enoyl-[acp]. (3R)-3-Hydroxypalmitoyl-[acyl-carrier protein] <=> trans-Hexadec-2-enoyl-[acp] + H2O (R04544, EC 4.2.1.59). Catalysed by 3-hydroxyacyl-[acyl-carrier protein] dehydratase / trans-2-decenoyl-[acyl-carrier protein] isomerase: Swoo_2148; 3-hydroxyacyl-[acyl-carrier-protein] dehydratase: Swoo_3270.
Step 28: trans-Hexadec-2-enoyl-[acp] <=> Hexadecanoyl-[acp]. Hexadecanoyl-[acp] + NAD+ <=> trans-Hexadec-2-enoyl-[acp] + NADH + H+ (R04969, EC 1.3.1.9). Catalysed by enoyl-[acyl-carrier protein] reductase / trans-2-enoyl-CoA reductase (NAD+): Swoo_3107.

Fatty acid biosynthesis, initiation (module M00082, partly present):
Step 1: Acetyl-CoA <=> Malonyl-CoA. ATP + Acetyl-CoA + HCO3- <=> ADP + Orthophosphate + Malonyl-CoA (R00742, EC 6.4.1.2). Catalysed by acetyl-CoA carboxylase, biotin carboxylase subunit: Swoo_0544; acetyl-CoA carboxylase biotin carboxyl carrier protein: Swoo_0545.
Step 2: Malonyl-CoA => Malonyl-[acyl-carrier protein]. Malonyl-CoA + Acyl-carrier protein <=> CoA + Malonyl-[acyl-carrier protein] (R01626, EC 2.3.1.39). Catalysed by [acyl-carrier-protein] S-malonyltransferase: Swoo_2041.
Step 3: From the substrate of step 1: Acetyl-CoA => Acetyl-[acyl-carrier protein]. Reaction R01624. No gene is listed for this step.
Step 4: Acetyl-[acyl-carrier protein] + Malonyl-[acyl-carrier protein] => Acetoacetyl-[acp]. Reaction R04355 (Swoo_3008, Swoo_4609, Swoo_4612, Swoo_2044), as in step 1 of module M00083.
Alternative to steps 3-4: Acetyl-CoA + Malonyl-[acyl-carrier protein] => Acetoacetyl-[acp]. Acetyl-CoA + Malonyl-[acyl-carrier protein] <=> Acetoacetyl-[acp] + CoA + CO2 (R10707, EC 2.3.1.180). Catalysed by 3-oxoacyl-[acyl-carrier-protein] synthase III: Swoo_2040, Swoo_1667, Swoo_1669, Swoo_2826, Swoo_4044, Swoo_3181.

Further reactions:
Hexadecanoic acid => Palmitoyl-CoA. ATP + Hexadecanoic acid + CoA <=> AMP + Palmitoyl-CoA + Diphosphate (R01280, EC 6.2.1.3). Catalysed by long-chain-fatty-acid---CoA ligase: Swoo_2110, Swoo_3995, Swoo_2941, Swoo_2409, Swoo_4860, Swoo_2322, Swoo_4587.
Acyl-[acyl-carrier protein] + Malonyl-[acyl-carrier protein] => 3-Oxoacyl-[acyl-carrier protein]. Acyl-[acyl-carrier protein] + Malonyl-[acyl-carrier protein] <=> 3-Oxoacyl-[acyl-carrier protein] + CO2 + Acyl-carrier protein (R02768, EC 2.3.1.179, 2.3.1.41). Catalysed by 3-oxoacyl-[acyl-carrier-protein] synthase I: Swoo_3008, Swoo_4609; 3-oxoacyl-[acyl-carrier-protein] synthase II: Swoo_4612, Swoo_2044.
3-Oxoacyl-[acyl-carrier protein] <=> (3R)-3-Hydroxyacyl-[acyl-carrier protein]. (3R)-3-Hydroxyacyl-[acyl-carrier protein] + NADP+ <=> 3-Oxoacyl-[acyl-carrier protein] + NADPH + H+ (R02767, EC 1.1.1.100). Catalysed by 3-oxoacyl-[acyl-carrier protein] reductase: Swoo_2042, Swoo_4611, Swoo_3196.
(3R)-3-Hydroxyacyl-[acyl-carrier protein] <=> trans-2,3-Dehydroacyl-[acyl-carrier protein]. (3R)-3-Hydroxyacyl-[acyl-carrier protein] <=> trans-2,3-Dehydroacyl-[acyl-carrier protein] + H2O (R10208, EC 4.2.1.59). Catalysed by 3-hydroxyacyl-[acyl-carrier protein] dehydratase / trans-2-decenoyl-[acyl-carrier protein] isomerase: Swoo_2148; 3-hydroxyacyl-[acyl-carrier-protein] dehydratase: Swoo_3270.
trans-2,3-Dehydroacyl-[acyl-carrier protein] <=> Acyl-[acyl-carrier protein]. Acyl-[acyl-carrier protein] + NAD+ <=> trans-2,3-Dehydroacyl-[acyl-carrier protein] + NADH + H+ (R01403, EC 1.3.1.9). Catalysed by enoyl-[acyl-carrier protein] reductase / trans-2-enoyl-CoA reductase (NAD+): Swoo_3107.
Hexadecanoyl-[acp] + Malonyl-[acyl-carrier protein] => 3-Oxostearoyl-[acp]. Hexadecanoyl-[acp] + Malonyl-[acyl-carrier protein] <=> 3-Oxostearoyl-[acp] + Acyl-carrier protein + CO2 (R07762, EC 2.3.1.179, 2.3.1.41). Catalysed by 3-oxoacyl-[acyl-carrier-protein] synthase I: Swoo_3008, Swoo_4609; 3-oxoacyl-[acyl-carrier-protein] synthase II: Swoo_4612, Swoo_2044.
3-Oxostearoyl-[acp] <=> (3R)-3-Hydroxyoctadecanoyl-[acyl-carrier protein]. 3-Oxostearoyl-[acp] + NADPH + H+ <=> (3R)-3-Hydroxyoctadecanoyl-[acyl-carrier protein] + NADP+ (R07763, EC 1.1.1.100). Catalysed by 3-oxoacyl-[acyl-carrier protein] reductase: Swoo_2042, Swoo_4611, Swoo_3196.
(3R)-3-Hydroxyoctadecanoyl-[acyl-carrier protein] <=> (2E)-Octadecenoyl-[acp]. (3R)-3-Hydroxyoctadecanoyl-[acyl-carrier protein] <=> (2E)-Octadecenoyl-[acp] + H2O (R07764, EC 2.3.1.-, 4.2.1.-). Catalysed by 3-hydroxyacyl-[acyl-carrier-protein] dehydratase: Swoo_3270.
trans-Dec-2-enoyl-[acp] <=> cis-Dec-3-enoyl-[acp] (R07639, EC 5.3.3.14). Catalysed by 3-hydroxyacyl-[acyl-carrier protein] dehydratase / trans-2-decenoyl-[acyl-carrier protein] isomerase: Swoo_2148.
Long-chain fatty acid => Long-chain acyl-CoA. ATP + Long-chain fatty acid + CoA <=> AMP + Diphosphate + Long-chain acyl-CoA (R00390, EC 6.2.1.3). Catalysed by long-chain-fatty-acid---CoA ligase: Swoo_2110, Swoo_3995, Swoo_2941, Swoo_2409, Swoo_4860, Swoo_2322, Swoo_4587.

Compounds on the reference map, across all species:
Acetyl-CoA; Malonyl-CoA; Palmitoyl-CoA; Acyl-[acyl-carrier protein]; Acyl-carrier protein; Hexadecanoic acid; Malonate; Long-chain fatty acid; 3-Oxoacyl-[acyl-carrier protein]; trans-2,3-Dehydroacyl-[acyl-carrier protein]; (9Z)-Octadecenoic acid; Oleoyl-[acyl-carrier protein]; Malonyl-[acyl-carrier protein]; (3R)-3-Hydroxyacyl-[acyl-carrier protein]; Octadecanoic acid; Decanoic acid; Dodecanoic acid; Long-chain acyl-CoA; Acetyl-[acyl-carrier protein]; Octadecanoyl-[acyl-carrier protein]; cis-Dec-3-enoyl-[acp]; But-2-enoyl-[acyl-carrier protein]; (3R)-3-Hydroxybutanoyl-[acyl-carrier protein]; (3R)-3-Hydroxydecanoyl-[acyl-carrier protein]; (3R)-3-Hydroxyoctanoyl-[acyl-carrier protein]; (3R)-3-Hydroxypalmitoyl-[acyl-carrier protein]; (3R)-3-Hydroxytetradecanoyl-[acyl-carrier protein]; Dodecanoyl-[acyl-carrier protein]; Acetoacetyl-[acp]; Butyryl-[acp]; 3-Oxohexanoyl-[acp]; (3R)-3-Hydroxyhexanoyl-[acyl-carrier protein]; trans-Hex-2-enoyl-[acp]; Hexanoyl-[acp]; 3-Oxooctanoyl-[acp]; trans-Oct-2-enoyl-[acp]; Octanoyl-[acp]; 3-Oxodecanoyl-[acp]; trans-Dec-2-enoyl-[acp]; Decanoyl-[acp]; 3-Oxododecanoyl-[acp]; (3R)-3-Hydroxydodecanoyl-[acyl-carrier protein]; trans-Dodec-2-enoyl-[acp]; 3-Oxotetradecanoyl-[acp]; trans-Tetradec-2-enoyl-[acp]; Tetradecanoyl-[acp]; 3-Oxohexadecanoyl-[acp]; trans-Hexadec-2-enoyl-[acp]; Hexadecanoyl-[acp]; Octanoic acid; Tetradecanoic acid; (9Z)-Hexadecenoic acid; 3-Oxostearoyl-[acp]; (3R)-3-Hydroxyoctadecanoyl-[acyl-carrier protein]; (2E)-Octadecenoyl-[acp]; Hexadecenoyl-[acyl-carrier protein]; Long-chain acyl-[acyl-carrier protein]; n-7 Unsaturated acyl-[acyl-carrier protein]

Modules complete in this genome:
beta-Oxidation, acyl-CoA synthesis (M00086)
Fatty acid biosynthesis, elongation (M00083)

Related pathways:
Citrate cycle (TCA cycle); Fatty acid degradation; beta-Alanine metabolism; Glycerolipid metabolism; Glycerophospholipid metabolism; Pyruvate metabolism; Lipoic acid metabolism
